Organism: Galdieria sulphuraria
Source: MapMan bin assignment (Mercator4 X4, Ensembl Plants 39)

Genes assigned to this bin (1):
- Gasu_30340 (DNA primase small subunit)

MapMan bin: Cell cycle > interphase > DNA replication > elongation > DNA polymerase alpha complex > POLA4 primase component
Identifier: 13.2.2.3.1.4
Parent bin: Cell cycle > interphase > DNA replication > elongation > DNA polymerase alpha complex
